Oxidative phosphorylation in Pseudomonas syringae pv. coryli

Class: Energy metabolism. Proteins placed by automatic annotation (unreviewed entries).

Member: cytochrome-c oxidase (EC 7.1.1.9). Genes: ALO75_03587 (A0A0P9N515)
  4 Fe(II)-[cytochrome c] + O2 + 8 H(+)(in) = 4 Fe(III)-[cytochrome c] + 2 H2O + 4 H(+)(out) [RHEA:11436]
Other members. Genes: ALO75_03585 (A0A0P9Q4C6)
